Organism: Camellia sinensis
Source: TeaCyc enzyme list, placed on PMN pathways by enzyme name (computationally predicted pathway/genome database)

Steps:
1. a 5,10-methylenetetrahydrofolate + 3-methyl-2-oxobutanoate + H2O => 2-dehydropantoate + a tetrahydrofolate (EC 2.1.2.11)
   enzyme: 3-methyl-2-oxobutanoate hydroxymethyltransferase, encoded by CSS0027402, CSS0029554
2. 2-dehydropantoate + NADPH + H+ => (R)-pantoate + NADP+ (EC 1.1.1.169)
   no enzyme is linked to this step in the database
3. β-alanine + (R)-pantoate + ATP => H+ + (R)-pantothenate + diphosphate + AMP (EC 6.3.2.1)
   enzyme: pantothenate synthetase, encoded by CSS0013378, CSS0038259
4. (R)-pantothenate + ATP => H+ + (R)-4'-phosphopantothenate + ADP (EC 2.7.1.33)
   enzyme: pantothenate kinase, encoded by CSS0004440, CSS0031123, CSS0015994

Genes (7): CSS0027402, CSS0029554, CSS0013378, CSS0038259, CSS0004440, CSS0031123, CSS0015994

Pathway name: phosphopantothenate biosynthesis I

Identifier: PANTO-PWY
Synonyms: vitamin B5 biosynthesis
Pathway class: Phosphopantothenate Biosynthesis
Linked pathways: β-alanine -> β Alanine Biosynthesis; (R)-4'-phosphopantothenate -> coenzyme A biosynthesis I (prokaryotic); L-valine -> L-valine biosynthesis; (R)-4'-phosphopantothenate -> coenzyme A biosynthesis I (prokaryotic); 3-methyl-2-oxobutanoate -> L-valine biosynthesis
Evidence in the reference record: experimental

Summary (from the reference record of this pathway):
Pantothenate (vitamin B5) is the universal precursor for the synthesis of the 4'-phosphopantetheine moiety of coenzyme A and acyl carrier protein. Only plants and microorganisms can synthesize pantothenate de novo. In contrast to the bacterial biosynthesis of pantothenate (phosphopantothenate biosynthesis I), plant pathways for pantothenate formation are incomplete. Feeding studies in Pisum sativum leaf discs support the existence of a similar biosynthesis pathway of pantothenate via pantoate: when fed with [14C]valine, the radiolabel was incorporated into α-oxoisovalerate, oxopantoate and pantoate. A number of enzymes involved in pantothenate biosynthesis have recently been studied in Arabidopsis through complementation experiments using E.coli pantothenate biosynthetic mutants [PMID 14675432]. The origin of plant β-alanine is uncertain but appears to be different from that of bacteria which synthesize it from L-aspartate. Instead plants seem to produce β-alanine from a variety of other sources, like polyamines, uracil and propionate (see β-alanine biosynthesis II).
